DNA damage response > homologous recombination repair (HR) > BRCA1-BARD1 DNA-damage response heterodimer
Selaginella moellendorffii, MapMan bin assignment (PLAZA 5.0)

Identifier: 14.3.1
Parent bin: DNA damage response > homologous recombination repair (HR)
Child terms with annotated genes: DNA damage response > homologous recombination repair (HR) > BRCA1-BARD1 DNA-damage response heterodimer > component BRCA1/BARD1 (1)

DNA damage response > homologous recombination repair (HR) > BRCA1-BARD1 DNA-damage response heterodimer > component BRCA1/BARD1 (1):
SMO143G0028
